Galactose metabolism - Parafrankia sp. EAN1pec
KEGG pathway fre00052
Organism: Parafrankia sp. EAN1pec (Prokaryotes > Bacteria > Actinomycetota > Parafrankia)
Projected from a reference pathway through KEGG orthologs, so not all of it need apply to this organism.
Class: Metabolism > Carbohydrate metabolism

## UDP-Gal biosynthesis, Gal => UDP-Gal (module M00554, complete in this genome)
1) alpha-D-Galactose => alpha-D-Galactose 1-phosphate. ATP + alpha-D-Galactose <=> ADP + alpha-D-Galactose 1-phosphate (R01092, EC 2.7.1.6). Catalysed by galactokinase: Franean1_4682.
2) alpha-D-Galactose 1-phosphate <=> UDP-alpha-D-galactose. UDP-glucose + alpha-D-Galactose 1-phosphate <=> D-Glucose 1-phosphate + UDP-alpha-D-galactose (R00955, EC 2.7.7.12). Catalysed by UDPglucose--hexose-1-phosphate uridylyltransferase: Franean1_1289, Franean1_4683.

## Further reactions
- UDP-alpha-D-galactose <=> UDP-glucose. UDP-glucose <=> UDP-alpha-D-galactose (R00291, EC 5.1.3.2). Catalysed by UDP-glucose 4-epimerase: Franean1_0963, Franean1_3526, Franean1_5661, Franean1_6137, Franean1_6656.
- D-Galactonate => 2-Dehydro-3-deoxy-D-galactonate. D-Galactonate <=> 2-Dehydro-3-deoxy-D-galactonate + H2O (R03033, EC 4.2.1.6). Catalysed by galactonate dehydratase: Franean1_4678.
- D-Tagatose 6-phosphate <=> D-Tagatose 1,6-bisphosphate. D-Tagatose 6-phosphate + ATP <=> D-Tagatose 1,6-bisphosphate + ADP (R03236, EC 2.7.1.11). Catalysed by 6-phosphofructokinase 1: Franean1_2426; ATP-dependent phosphofructokinase / diphosphate-dependent phosphofructokinase: Franean1_1832.
- D-Tagatose 6-phosphate <=> D-Tagatose 1,6-bisphosphate. CTP + D-Tagatose 6-phosphate <=> CDP + D-Tagatose 1,6-bisphosphate (R03237, EC 2.7.1.11). Catalysed by 6-phosphofructokinase 1: Franean1_2426.
- D-Tagatose 6-phosphate <=> D-Tagatose 1,6-bisphosphate. UTP + D-Tagatose 6-phosphate <=> UDP + D-Tagatose 1,6-bisphosphate (R03238, EC 2.7.1.11). Catalysed by 6-phosphofructokinase 1: Franean1_2426.
- D-Tagatose 6-phosphate <=> D-Tagatose 1,6-bisphosphate. ITP + D-Tagatose 6-phosphate <=> IDP + D-Tagatose 1,6-bisphosphate (R03239, EC 2.7.1.11). Catalysed by 6-phosphofructokinase 1: Franean1_2426.
- Lactose => alpha-D-Glucose + D-Galactose. Lactose + H2O <=> alpha-D-Glucose + D-Galactose (R01678, EC 3.2.1.23). Catalysed by beta-galactosidase: Franean1_3159, Franean1_3187, Franean1_3193, Franean1_3226, Franean1_3257, Franean1_4659.
- alpha-D-Glucose <=> alpha-D-Glucose 6-phosphate. ATP + alpha-D-Glucose <=> ADP + alpha-D-Glucose 6-phosphate (R01786, EC 2.7.1.2). Catalysed by glucokinase: Franean1_1825.
- Galactan => D-Galactose. Galactan + H2O <=> D-Galactose + Galactan (R01105, EC 3.2.1.23). Catalysed by beta-galactosidase: Franean1_3159, Franean1_3187, Franean1_3193, Franean1_3226, Franean1_3257, Franean1_4659.
- Sucrose => D-Glucose + D-Fructose. Sucrose + H2O <=> D-Fructose + D-Glucose (R00801, EC 3.2.1.20, 3.2.1.26). Catalysed by alpha-glucosidase: Franean1_5316; beta-fructofuranosidase: Franean1_7035, Franean1_7054.
- Raffinose => Melibiose. Raffinose + H2O <=> Melibiose + D-Fructose (R02410, EC 3.2.1.26). Catalysed by beta-fructofuranosidase: Franean1_7035, Franean1_7054.
- Stachyose => D-Gal alpha 1->6D-Gal alpha 1->6D-Glucose. Stachyose + H2O <=> D-Gal alpha 1->6D-Gal alpha 1->6D-Glucose + D-Fructose (R03635, EC 3.2.1.26). Catalysed by beta-fructofuranosidase: Franean1_7035, Franean1_7054.
- D-Glucose 1-phosphate <=> UDP-glucose. UTP + D-Glucose 1-phosphate <=> Diphosphate + UDP-glucose (R00289, EC 2.7.7.9). Catalysed by UTP--glucose-1-phosphate uridylyltransferase: Franean1_0688.
- D-Glucose 1-phosphate <=> alpha-D-Glucose 6-phosphate (R00959, EC 5.4.2.2). Catalysed by phosphoglucomutase: Franean1_5250.

## Modules complete in this genome
- UDP-Gal biosynthesis, Gal => UDP-Gal (M00554)
